Organism: Callorhinchus milii. Proteins placed by automatic annotation (unreviewed entries).

Member: phosphatidylinositol-4,5-bisphosphate 3-kinase (EC 2.7.1.153). Genes: pik3ca (A0A4W3GMC8), pik3cb (A0A4W3JP13), si:rp71-17i16.5 (A0A4W3K7D3)
  a 1,2-diacyl-sn-glycero-3-phospho-(1D-myo-inositol-4,5-bisphosphate) + ATP = a 1,2-diacyl-sn-glycero-3-phospho-(1D-myo-inositol-3,4,5-trisphosphate) + ADP + H(+) [RHEA:21292]
Member: phosphatidylinositol-4,5-bisphosphate 3-kinase (EC 2.7.1.153); phosphatidylinositol 3-kinase (EC 2.7.1.137). Genes: V9K9S2, ENSCMIG00000005191.1 (A0A4W3H5R1)
  a 1,2-diacyl-sn-glycero-3-phospho-(1D-myo-inositol-4,5-bisphosphate) + ATP = a 1,2-diacyl-sn-glycero-3-phospho-(1D-myo-inositol-3,4,5-trisphosphate) + ADP + H(+) [RHEA:21292]
  a 1,2-diacyl-sn-glycero-3-phospho-(1D-myo-inositol) + ATP = a 1,2-diacyl-sn-glycero-3-phospho-(1D-myo-inositol-3-phosphate) + ADP + H(+) [RHEA:12709]
  1-octadecanoyl-2-(5Z,8Z,11Z,14Z)-eicosatetraenoyl-sn-glycero-3-phospho-1D-myo-inositol 4,5-bisphosphate + ATP = 1-octadecanoyl-2-(5Z,8Z,11Z,14Z-eicosatetraenoyl)-sn-glycero-3-phospho-(1D-myo-inositol 3,4,5-triphosphate) + ADP + H(+) [RHEA:43396]
Member: phosphatidylinositol-4,5-bisphosphate 3-kinase (EC 2.7.1.153); non-specific serine/threonine protein kinase (EC 2.7.11.1); phosphatidylinositol 3-kinase (EC 2.7.1.137); phosphatidylinositol-4-phosphate 3-kinase (EC 2.7.1.154). Genes: V9K9P2, pik3cg (A0A4W3GIB4)
  a 1,2-diacyl-sn-glycero-3-phospho-(1D-myo-inositol-4,5-bisphosphate) + ATP = a 1,2-diacyl-sn-glycero-3-phospho-(1D-myo-inositol-3,4,5-trisphosphate) + ADP + H(+) [RHEA:21292]
  L-seryl-[protein] + ATP = O-phospho-L-seryl-[protein] + ADP + H(+) [RHEA:17989]
  a 1,2-diacyl-sn-glycero-3-phospho-(1D-myo-inositol) + ATP = a 1,2-diacyl-sn-glycero-3-phospho-(1D-myo-inositol-3-phosphate) + ADP + H(+) [RHEA:12709]
  a 1,2-diacyl-sn-glycero-3-phospho-(1D-myo-inositol 4-phosphate) + ATP = a 1,2-diacyl-sn-glycero-3-phospho-(1D-myo-inositol-3,4-bisphosphate) + ADP + H(+) [RHEA:18373]
Member: phosphatidylinositol-4,5-bisphosphate 3-kinase (EC 2.7.1.153); non-specific serine/threonine protein kinase (EC 2.7.11.1); phosphatidylinositol 3-kinase (EC 2.7.1.137). Genes: pik3ca (A0A4W3GLX0)
  a 1,2-diacyl-sn-glycero-3-phospho-(1D-myo-inositol-4,5-bisphosphate) + ATP = a 1,2-diacyl-sn-glycero-3-phospho-(1D-myo-inositol-3,4,5-trisphosphate) + ADP + H(+) [RHEA:21292]
  L-seryl-[protein] + ATP = O-phospho-L-seryl-[protein] + ADP + H(+) [RHEA:17989]
  a 1,2-diacyl-sn-glycero-3-phospho-(1D-myo-inositol) + ATP = a 1,2-diacyl-sn-glycero-3-phospho-(1D-myo-inositol-3-phosphate) + ADP + H(+) [RHEA:12709]
  1-octadecanoyl-2-(5Z,8Z,11Z,14Z)-eicosatetraenoyl-sn-glycero-3-phospho-1D-myo-inositol 4,5-bisphosphate + ATP = 1-octadecanoyl-2-(5Z,8Z,11Z,14Z-eicosatetraenoyl)-sn-glycero-3-phospho-(1D-myo-inositol 3,4,5-triphosphate) + ADP + H(+) [RHEA:43396]
  1,2-dioctanoyl-sn-glycero-3-phospho-(1D-myo-inositol-4,5-bisphosphate) + ATP = 1,2-dioctanoyl-sn-glycero-3-phospho-(1D-myo-inositol-3,4,5-trisphosphate) + ADP + H(+) [RHEA:55632]
Member: phosphatidylinositol-4,5-bisphosphate 3-kinase (EC 2.7.1.153); non-specific serine/threonine protein kinase (EC 2.7.11.1). Genes: pik3cb (A0A4W3JCA0)
  a 1,2-diacyl-sn-glycero-3-phospho-(1D-myo-inositol-4,5-bisphosphate) + ATP = a 1,2-diacyl-sn-glycero-3-phospho-(1D-myo-inositol-3,4,5-trisphosphate) + ADP + H(+) [RHEA:21292]
  L-seryl-[protein] + ATP = O-phospho-L-seryl-[protein] + ADP + H(+) [RHEA:17989]
  1-octadecanoyl-2-(5Z,8Z,11Z,14Z)-eicosatetraenoyl-sn-glycero-3-phospho-1D-myo-inositol 4,5-bisphosphate + ATP = 1-octadecanoyl-2-(5Z,8Z,11Z,14Z-eicosatetraenoyl)-sn-glycero-3-phospho-(1D-myo-inositol 3,4,5-triphosphate) + ADP + H(+) [RHEA:43396]
Member: phosphatidylinositol-4,5-bisphosphate 3-kinase (EC 2.7.1.153); non-specific serine/threonine protein kinase (EC 2.7.11.1); phosphatidylinositol 3-kinase (EC 2.7.1.137). Genes: V9KCF9
  a 1,2-diacyl-sn-glycero-3-phospho-(1D-myo-inositol-4,5-bisphosphate) + ATP = a 1,2-diacyl-sn-glycero-3-phospho-(1D-myo-inositol-3,4,5-trisphosphate) + ADP + H(+) [RHEA:21292]
  L-seryl-[protein] + ATP = O-phospho-L-seryl-[protein] + ADP + H(+) [RHEA:17989]
  1-octadecanoyl-2-(5Z,8Z,11Z,14Z)-eicosatetraenoyl-sn-glycero-3-phospho-1D-myo-inositol 4,5-bisphosphate + ATP = 1-octadecanoyl-2-(5Z,8Z,11Z,14Z-eicosatetraenoyl)-sn-glycero-3-phospho-(1D-myo-inositol 3,4,5-triphosphate) + ADP + H(+) [RHEA:43396]
  a 1,2-diacyl-sn-glycero-3-phospho-(1D-myo-inositol) + ATP = a 1,2-diacyl-sn-glycero-3-phospho-(1D-myo-inositol-3-phosphate) + ADP + H(+) [RHEA:12709]
  1,2-dioctanoyl-sn-glycero-3-phospho-(1D-myo-inositol-4,5-bisphosphate) + ATP = 1,2-dioctanoyl-sn-glycero-3-phospho-(1D-myo-inositol-3,4,5-trisphosphate) + ADP + H(+) [RHEA:55632]
Member: phosphatidylinositol-4,5-bisphosphate 3-kinase (EC 2.7.1.153). Genes: ENSCMIG00000005191.1 (A0A4W3H3Y9), pik3cb (A0A4W3JP03)
  a 1,2-diacyl-sn-glycero-3-phospho-(1D-myo-inositol-4,5-bisphosphate) + ATP = a 1,2-diacyl-sn-glycero-3-phospho-(1D-myo-inositol-3,4,5-trisphosphate) + ADP + H(+) [RHEA:21292]
  1-octadecanoyl-2-(5Z,8Z,11Z,14Z)-eicosatetraenoyl-sn-glycero-3-phospho-1D-myo-inositol 4,5-bisphosphate + ATP = 1-octadecanoyl-2-(5Z,8Z,11Z,14Z-eicosatetraenoyl)-sn-glycero-3-phospho-(1D-myo-inositol 3,4,5-triphosphate) + ADP + H(+) [RHEA:43396]
Member: phosphatidylinositol-4,5-bisphosphate 3-kinase (EC 2.7.1.153); phosphatidylinositol 3-kinase (EC 2.7.1.137). Genes: ENSCMIG00000005191.1 (A0A4W3H472)
  a 1,2-diacyl-sn-glycero-3-phospho-(1D-myo-inositol-4,5-bisphosphate) + ATP = a 1,2-diacyl-sn-glycero-3-phospho-(1D-myo-inositol-3,4,5-trisphosphate) + ADP + H(+) [RHEA:21292]
  1-octadecanoyl-2-(5Z,8Z,11Z,14Z)-eicosatetraenoyl-sn-glycero-3-phospho-1D-myo-inositol 4,5-bisphosphate + ATP = 1-octadecanoyl-2-(5Z,8Z,11Z,14Z-eicosatetraenoyl)-sn-glycero-3-phospho-(1D-myo-inositol 3,4,5-triphosphate) + ADP + H(+) [RHEA:43396]
  a 1,2-diacyl-sn-glycero-3-phospho-(1D-myo-inositol) + ATP = a 1,2-diacyl-sn-glycero-3-phospho-(1D-myo-inositol-3-phosphate) + ADP + H(+) [RHEA:12709]

Pathway: phosphatidylinositol phosphate biosynthesis (phospholipid metabolism) in Callorhinchus milii.
